AGORA2 Lactobacillus farciminis KCTC 3681 DSM 20184: Pyrimidine synthesis
Organism: Lactobacillus farciminis KCTC 3681 DSM 20184
9 reactions and 13 genes.
Reactions are grouped by the subsystem they have in other AGORA2 strains.

1. Carbamoyl-Phosphate Synthase (Glutamine-Hydrolysing) (CBPS), EC 6.3.5.5
   2 ATP + L-glutamine + H2O + Bicarbonate -> 2 ADP + Carbamoyl phosphate + L-glutamate + 2 H+ + phosphate  (cytoplasm)
   Genes: FC68_RS10530 and (FC68_RS00265 or FC68_RS10525)
   Rhea 18636; KEGG R00575; MetaNetX MNXR96485

2. aspartate carbamoyltransferase (ASPCT), EC 2.1.3.2
   L-aspartate + Carbamoyl phosphate -> N-Carbamoyl-L-aspartate + H+ + phosphate  (cytoplasm)
   Genes: FC68_RS11200
   Rhea 20016; KEGG R01397; MetaNetX MNXR96080

3. Dihydroorotase (DHORTS), EC 3.5.2.3
   (S)-dihydroorotate + H2O <-> N-Carbamoyl-L-aspartate + H+  (cytoplasm)
   Genes: FC68_RS11195
   Rhea 24299; KEGG R01993; MetaNetX MNXR97428

4. CTP Synthase (Glutamine) (CTPS2), EC 6.3.4.2
   ATP + L-glutamine + H2O + UTP -> ADP + CTP + L-glutamate + 2 H+ + phosphate  (cytoplasm)
   Genes: FC68_RS01920
   Rhea 26429; KEGG R00573; MetaNetX MNXR96945

5. dihydoorotic acid dehydrogenase (quinone8) (DHORD2), EC 1.3.5.2
   (S)-dihydroorotate + Ubiquinone-8 -> Orotate + Ubiquinol-8  (cytoplasm)
   Genes: FC68_RS11180
   MetaNetX MNXR68704

6. Orotidine-5-phosphate pyrophosphate phosphoribosyltransferase (OROTPT), EC 2.4.2.10
   Orotate + 5-Phospho-alpha-D-ribose 1-diphosphate -> Orotidine 5-phosphate + Diphosphate  (cytoplasm)
   Genes: FC68_RS11185
   MetaNetX MNXR69599

7. Orotidine-5-Phosphate Decarboxylase (OMPDC), EC 4.1.1.23
   H+ + Orotidine 5-phosphate -> CO2 + UMP  (cytoplasm)
   Genes: FC68_RS11190
   Rhea 11599; KEGG R00965; MetaNetX MNXR102190

8. dihydroorotic acid (menaquinone-8) (DHORD5), EC 1.3.5.2
   (S)-dihydroorotate + Menaquinone 8 -> Menaquinol 8 + Orotate  (cytoplasm)
   Genes: FC68_RS11180
   MetaNetX MNXR26702

9. yUMP synthetase (YUMPS), EC 4.2.1.70
   alpha-D-Ribose 5-phosphate + uracil <-> H2O + Pseudouridine 5-phosphate  (cytoplasm)
   Genes: (FC68_RS02380 and FC68_RS01570) or unknown genes and FC68_RS00255 and unknown gene and FC68_RS00675)
   MetaNetX MNXR70083